Transport in Mucilaginibacter polytrichastri RG4 7
Subsystem of EMBL GEMs Mucilaginibacter polytrichastri RG4 7, a genome-scale metabolic model of Mucilaginibacter polytrichastri RG4 7. It holds 62 reactions and 30 genes.
The model file names no subsystems; reactions are grouped by the subsystem or pathway that their identifiers have in BiGG, VMH, KEGG or MetaCyc, so a group may be only a fragment of its pathway.

1. 2 Phosphoglycolate transport inout via proton symport
   H+ [extracellular space] + 2-Phosphoglycolate [extracellular space] <=> 2-Phosphoglycolate [cytosol] + H+ [cytosol]

2. 4 aminobenzoate extracellular to cytosol
   4-Aminobenzoate [extracellular space] <=> 4-Aminobenzoate [cytosol]

3. Adenosine transport in via proton symport
   Adenosine [extracellular space] + H+ [extracellular space] => Adenosine [cytosol] + H+ [cytosol]
   Genes: WP_074488732.1

4. L-arabinose transport via proton symport
   L-Arabinose [extracellular space] + H+ [extracellular space] <=> L-Arabinose [cytosol] + H+ [cytosol]
   Genes: WP_074493837.1

5. L asparagine reversible transport via proton symport
   L-Asparagine [extracellular space] + H+ [extracellular space] <=> L-Asparagine [cytosol] + H+ [cytosol]

6. Cadminum transport out via antiport
   Cadmium [cytosol] + H+ [extracellular space] + Potassium [extracellular space] => H+ [cytosol] + Potassium [cytosol] + Cadmium [extracellular space]
   Genes: WP_074487436.1

7. Choline transport via ABC system
   ATP [cytosol] + H2O [cytosol] + Choline [extracellular space] => ADP [cytosol] + Choline [cytosol] + H+ [cytosol] + Phosphate [cytosol]
   Genes: WP_074491124.1 and WP_074492454.1

8. Citrate transport in via Ni complex
   Citrate [extracellular space] + H+ [extracellular space] + Nickel [extracellular space] => Citrate [cytosol] + H+ [cytosol] + Nickel [cytosol]

9. Cobalt (Co+2) transport via diffusion (extracellular to cytoplasm)
   Co2+ [cytosol] <=> Co2+ [extracellular space]
   Genes: WP_074489130.1

10. Copper export via ATPase, EC 3.6.3.4
   ATP [cytosol] + Cu2+ [cytosol] + H2O [cytosol] => ADP [cytosol] + H+ [cytosol] + Phosphate [cytosol] + Cu2+ [extracellular space]
   Genes: WP_074490124.1

11. Cytidine transport in via proton symport
   Cytidine [extracellular space] + H+ [extracellular space] => Cytidine [cytosol] + H+ [cytosol]
   Genes: WP_074488732.1

12. Diacetyl transport out via proton antiport
   H+ [extracellular space] + Diacetyl [cytosol] => H+ [cytosol] + Diacetyl [extracellular space]

13. Dodecanoate transport via proton symport
   Dodecanoate (n-C12:0) [periplasm] + H+ [periplasm] => Dodecanoate (n-C12:0) [cytosol] + H+ [cytosol]
   Genes: WP_074489097.1

14. Dihydroxyacetone transport via facilitated diffusion
   Dihydroxyacetone [extracellular space] <=> Dihydroxyacetone [cytosol]

15. Ethanolamine transport inout via proton symport
   Ethanolamine [extracellular space] + H+ [extracellular space] => Ethanolamine [cytosol] + H+ [cytosol]
   Genes: WP_074491967.1

16. Iron (II) transport via ABC system
   ATP [cytosol] + H2O [cytosol] + Fe2+ [extracellular space] => ADP [cytosol] + Fe2+ [cytosol] + H+ [cytosol] + Phosphate [cytosol]
   Genes: WP_074491384.1 or WP_074492118.1

17. Folate transport via proton simport
   H+ [extracellular space] + Folate [extracellular space] <=> H+ [cytosol] + Folate [cytosol]

18. D-fructose transport in via proton symport (periplasm)
   D-Fructose [periplasm] + H+ [periplasm] => D-Fructose [cytosol] + H+ [cytosol]
   Genes: WP_074493837.1

19. Fumarate reversible transport via symport
   Fumarate [extracellular space] + H+ [extracellular space] <=> Fumarate [cytosol] + H+ [cytosol]
   Genes: WP_074487442.1

20. D galactose transport in via proton symport
   D-Galactose [extracellular space] + H+ [extracellular space] => D-Galactose [cytosol] + H+ [cytosol]
   Genes: WP_074488138.1 or WP_074493837.1

21. D-galacturonate transport via proton symport, reversible
   D-Galacturonate [extracellular space] + H+ [extracellular space] <=> D-Galacturonate [cytosol] + H+ [cytosol]
   Genes: WP_074490216.1 or WP_074492049.1

22. D gluconate transport via proton symport
   H+ [extracellular space] + D Gluconate [extracellular space] => H+ [cytosol] + D Gluconate [cytosol]

23. D-gluconate transport via proton symport, reversible
   D-Gluconate [extracellular space] + H+ [extracellular space] <=> D-Gluconate [cytosol] + H+ [cytosol]
   Genes: WP_074487892.1

24. D-glucuronate transport via proton symport, reversible
   D-Glucuronate [extracellular space] + H+ [extracellular space] <=> D-Glucuronate [cytosol] + H+ [cytosol]
   Genes: WP_074490216.1 or WP_074492049.1

25. Glucan transport via ATP transporter
   ATP [cytosol] + H2O [cytosol] + Beta-1,3/1,4-glucan (Barley, n=6, Glc beta1->3,4 Glc) [extracellular space] => ADP [cytosol] + H+ [cytosol] + Phosphate [cytosol] + Beta-1,3/1,4-glucan (Barley, n=6, Glc beta1->3,4 Glc) [cytosol]

26. Glucan transport via ATP transporter
   ATP [cytosol] + H2O [cytosol] + Beta-1,3/1,4-glucan (Barley, n=4, Glc beta1->3,4 Glc) [extracellular space] => ADP [cytosol] + H+ [cytosol] + Phosphate [cytosol] + Beta-1,3/1,4-glucan (Barley, n=4, Glc beta1->3,4 Glc) [cytosol]

27. L glutamate transport via proton symport  reversible
   L-Glutamate [extracellular space] + H+ [extracellular space] <=> L-Glutamate [cytosol] + H+ [cytosol]
   Genes: WP_074489592.1

28. Na+/glutamate symport
   L-Glutamate [extracellular space] + Sodium [extracellular space] => L-Glutamate [cytosol] + Sodium [cytosol]
   Genes: WP_074489592.1

29. Glycine betaine transport via ABC system
   ATP [cytosol] + H2O [cytosol] + Glycine betaine [extracellular space] => ADP [cytosol] + Glycine betaine [cytosol] + H+ [cytosol] + Phosphate [cytosol]
   Genes: WP_074491124.1 and WP_074492454.1

30. Glycine betaine transport via proton symport, reversible
   Glycine betaine [extracellular space] + H+ [extracellular space] <=> Glycine betaine [cytosol] + H+ [cytosol]

31. Glycerol transport via uniport (facilitated diffusion)
   Glycerol [extracellular space] => Glycerol [cytosol]
   Genes: WP_074492927.1

32. Hexadecanoate transport via proton symport
   H+ [periplasm] + Hexadecanoate (n-C16:0) [periplasm] => H+ [cytosol] + Hexadecanoate (n-C16:0) [cytosol]
   Genes: WP_074491822.1

33. Inosine transport in via proton symport
   H+ [extracellular space] + Inosine [extracellular space] => H+ [cytosol] + Inosine [cytosol]
   Genes: WP_074488732.1

34. Inositol transport in via proton symport
   H+ [extracellular space] + Myo-Inositol [extracellular space] <=> H+ [cytosol] + Myo-Inositol [cytosol]

35. Potassium ABC transporter, EC 3.6.3.12
   ATP [cytosol] + H2O [cytosol] + Potassium [extracellular space] => ADP [cytosol] + H+ [cytosol] + Potassium [cytosol] + Phosphate [cytosol]
   Genes: WP_074487355.1 and WP_074487356.1 and WP_074487357.1

36. Lactose transport via PEP:Pyr PTS
   Phosphoenolpyruvate [cytosol] + Lactose [extracellular space] => Pyruvate [cytosol] + Lactose-6-phosphate [cytosol]

37. Laminoribiose transport via ABC-transporter
   ATP [cytosol] + H2O [cytosol] + Laminaribiose [extracellular space] => ADP [cytosol] + H+ [cytosol] + Phosphate [cytosol] + Laminaribiose [cytosol]

38. L malate reversible transport via proton symport
   H+ [extracellular space] + L-Malate [extracellular space] <=> H+ [cytosol] + L-Malate [cytosol]
   Genes: WP_074487442.1

39. MALTHPabc
   ATP [cytosol] + H2O [cytosol] + Maltoheptaose [extracellular space] => ADP [cytosol] + H+ [cytosol] + Maltoheptaose [cytosol] + Phosphate [cytosol]

40. Mannotetraose transport via ABC transporter
   ATP [cytosol] + H2O [cytosol] + Mannotetraose [extracellular space] => ADP [cytosol] + H+ [cytosol] + Phosphate [cytosol] + Mannotetraose [cytosol]

41. Magnesium transport in/out via permease (no H+)
   Magnesium [extracellular space] => Magnesium [cytosol]
   Genes: WP_074488278.1 or WP_074489118.1 or WP_074489130.1

42. Manganese transport in via proton symport
   H+ [extracellular space] + Mn2+ [extracellular space] => H+ [cytosol] + Mn2+ [cytosol]
   Genes: WP_074489872.1 or WP_074491112.1

43. Sodium proton antiporter (H:NA is 2)
   Sodium [cytosol] + 2 H+ [extracellular space] => 2 H+ [cytosol] + Sodium [extracellular space]
   Genes: WP_074489057.1

44. Ammonia ireversible transport (periplasm)
   H+ [periplasm] + Ammonium [periplasm] => H+ [cytosol] + Ammonium [cytosol]
   Genes: WP_083627299.1

45. Octadecanoate transport via proton symport
   H+ [periplasm] + Octadecanoate (n-C18:0) [periplasm] => H+ [cytosol] + Octadecanoate (n-C18:0) [cytosol]

46. Octadecenoate transport via proton symport
   H+ [periplasm] + Octadecenoate (n-C18:1) [periplasm] => H+ [cytosol] + Octadecenoate (n-C18:1) [cytosol]

47. Inorganic diphosphatase (sodium translocation)
   H2O [cytosol] + Sodium [cytosol] + Diphosphate [cytosol] => H+ [cytosol] + 2 Phosphate [cytosol] + Sodium [extracellular space]
   Genes: WP_074487854.1

48. L-proline transport via ABC system
   ATP [cytosol] + H2O [cytosol] + L-Proline [extracellular space] => ADP [cytosol] + H+ [cytosol] + Phosphate [cytosol] + L-Proline [cytosol]
   Genes: WP_074491124.1 and WP_074492454.1

49. SKMt2
   H+ [extracellular space] + Shikimate [extracellular space] <=> H+ [cytosol] + Shikimate [cytosol]
   Genes: WP_074492076.1

50. Spermidine transport via ABC system, EC 3.6.3.31
   ATP [cytosol] + H2O [cytosol] + Spermidine [extracellular space] => ADP [cytosol] + H+ [cytosol] + Phosphate [cytosol] + Spermidine [cytosol]

51. Sulfur diffusion
   Sulfur [extracellular space] <=> Sulfur [cytosol]
   Genes: none (spontaneous)

52. Thiamine transport via ABC system
   ATP [cytosol] + H2O [cytosol] + Thiamin [extracellular space] => ADP [cytosol] + H+ [cytosol] + Phosphate [cytosol] + Thiamin [cytosol]

53. Thymidine transport in via proton symport
   H+ [extracellular space] + Thymidine [extracellular space] => H+ [cytosol] + Thymidine [cytosol]
   Genes: WP_074488732.1

54. Thymine transport inout via proton symport
   H+ [extracellular space] + Thymine [extracellular space] <=> H+ [cytosol] + Thymine [cytosol]

55. Trehalose transport via PEP:Pyr PTS, EC 2.7.1.69
   Phosphoenolpyruvate [cytosol] + Trehalose [extracellular space] => Pyruvate [cytosol] + Alpha,alpha'-Trehalose 6-phosphate [cytosol]

56. Tetradecanoate transport via proton symport
   H+ [periplasm] + Tetradecanoate (n-C14:0) [periplasm] => H+ [cytosol] + Tetradecanoate (n-C14:0) [cytosol]
   Genes: WP_074489097.1

57. Xylotriose ABC transport
   ATP [cytosol] + H2O [cytosol] + Xylotriose [extracellular space] => ADP [cytosol] + H+ [cytosol] + Phosphate [cytosol] + Xylotriose [cytosol]

58. Oligo-xylan ABC transport
   ATP [cytosol] + H2O [cytosol] + Xylan (4 backbone units, 1 glcur side chain) [extracellular space] => ADP [cytosol] + H+ [cytosol] + Phosphate [cytosol] + Xylan (4 backbone units, 1 glcur side chain) [cytosol]

59. Xylobiose ABC transport
   ATP [cytosol] + H2O [cytosol] + Xylobiose [extracellular space] => ADP [cytosol] + H+ [cytosol] + Phosphate [cytosol] + Xylobiose [cytosol]

60. D-xylose transport in via proton symport
   H+ [extracellular space] + D-Xylose [extracellular space] => H+ [cytosol] + D-Xylose [cytosol]
   Genes: WP_074493837.1

61. Citrate transport in via Zn complex
   Citrate [extracellular space] + H+ [extracellular space] + Zinc [extracellular space] => Citrate [cytosol] + H+ [cytosol] + Zinc [cytosol]

62. Zinc transport out via antiport
   Zinc [cytosol] + H+ [extracellular space] + Potassium [extracellular space] => H+ [cytosol] + Potassium [cytosol] + Zinc [extracellular space]
   Genes: WP_074487436.1